Peptidoglycan recycling in Abyssibacter profundi

Class: Cell wall biogenesis. Proteins placed by automatic annotation (unreviewed entries).

Member: anhydro-N-acetylmuramic acid kinase (EC 2.7.1.170). Genes: anmK (DEH80_09110, A0A363UKM4)
  1,6-anhydro-N-acetyl-beta-muramate + ATP + H2O = N-acetyl-D-muramate 6-phosphate + ADP + H(+) [RHEA:24952]
Member: UDP-N-acetylmuramate L-alanyl-gamma-D-glutamyl-meso-2,6-diaminoheptanedioate ligase (EC 6.3.2.45). Genes: mpl (DEH80_06735, A0A363UM74)
  UDP-N-acetyl-alpha-D-muramate + L-alanyl-gamma-D-glutamyl-meso-2,6-diaminopimelate + ATP = UDP-N-acetyl-alpha-D-muramoyl-L-alanyl-gamma-D-glutamyl-meso-2,6-diaminopimelate + ADP + phosphate + H(+) [RHEA:29563]
